Coenzyme A biosynthesis in Natronorubrum aibiense

Class: Cofactor biosynthesis. Proteins placed by automatic annotation (unreviewed entries).

Sub-pathway: CoA from (R)-pantothenate
Step 3 of 5: phosphopantothenoylcysteine decarboxylase (EC 4.1.1.36); phosphopantothenate--cysteine ligase (CTP) (EC 6.3.2.5). Genes: coaBC (GCU68_10405, A0A5P9P509)
  N-[(R)-4-phosphopantothenoyl]-L-cysteine + H(+) = (R)-4'-phosphopantetheine + CO2 [RHEA:16793]
  (R)-4'-phosphopantothenate + L-cysteine + CTP = N-[(R)-4-phosphopantothenoyl]-L-cysteine + CMP + diphosphate + H(+) [RHEA:19397]
Step 4 of 5: pantetheine-phosphate adenylyltransferase (EC 2.7.7.3). Genes: coaD (GCU68_00450, A0A5P9NZ79)
  (R)-4'-phosphopantetheine + ATP + H(+) = 3'-dephospho-CoA + diphosphate [RHEA:19801]

Not placed at a step:
Member: 3-methyl-2-oxobutanoate hydroxymethyltransferase (EC 2.1.2.11). Genes: panB (GCU68_16655, A0A5P9P7E0)
  (6R)-5,10-methylene-5,6,7,8-tetrahydrofolate + 3-methyl-2-oxobutanoate + H2O = 2-dehydropantoate + (6S)-5,6,7,8-tetrahydrofolate [RHEA:11824]
Member: 2-dehydropantoate 2-reductase (EC 1.1.1.169). Genes: GCU68_05900 (A0A5P9P1V4)
  (R)-pantoate + NADP(+) = 2-dehydropantoate + NADPH + H(+) [RHEA:16233]
  (R)-pantoate + NAD(+) = 2-dehydropantoate + NADH + H(+) [RHEA:61292]
Member: aspartate 1-decarboxylase (EC 4.1.1.11). Genes: mfnA (GCU68_10160, A0A5P9P473)
  L-aspartate + H(+) = beta-alanine + CO2 [RHEA:19497]
Member: 4-phosphopantoate--beta-alanine ligase (EC 6.3.2.36). Genes: GCU68_01165 (A0A5P9NZF1)
  (R)-4-phosphopantoate + beta-alanine + ATP = (R)-4'-phosphopantothenate + AMP + diphosphate + H(+) [RHEA:27930]
Member: pantoate kinase (EC 2.7.1.169). Genes: GCU68_01180 (A0A5P9NZF8)
  (R)-pantoate + ATP = (R)-4-phosphopantoate + ADP + H(+) [RHEA:28246]
Member: GTP-dependent dephospho-CoA kinase (EC 2.7.1.237). Genes: GCU68_08180 (A0A5P9P301)
  3'-dephospho-CoA + GTP = GDP + CoA + H(+) [RHEA:61156]
